Path2Models BMID000000140652: Fructose and mannose metabolism
Organism: Dickeya zeae (strain Ech1591)
26 reactions and 38 genes.
The model assigns no subsystems; reactions are grouped by the KEGG pathway of their KEGG reaction, so a group may be only a fragment of its pathway. Arrows are two-way because the pipeline did not curate directions.

1. D-fructose-1,6-bisphosphate D-glyceraldehyde-3-phosphate-lyase (glycerone-phosphate-forming) (MNXR2184_i), EC 4.1.2.13
   D-fructofuranose 1,6-bisphosphate(4-) <=> D-glyceraldehyde 3-phosphate + glycerone phosphate  (intracellular)
   Genes: fbaA or MetaCyc_GJ85_533_MONOMER
   KEGG R01068, R01070

2. D-glyceraldehyde-3-phosphate aldose-ketose-isomerase (MNXR5115_i), EC 5.3.1.1
   glycerone phosphate <=> D-glyceraldehyde 3-phosphate  (intracellular)
   Genes: tpiA or MetaCyc_GJ85_103_MONOMER
   KEGG R01015

3. D-Fructose 1-phosphate D-glyceraldehyde-3-phosphate-lyase (MNXR2185_i), EC 4.1.2.13
   D-glyceraldehyde + glycerone phosphate <=> D-fructofuranose 1-phosphate(2-)  (intracellular)
   Genes: fbaA or MetaCyc_GJ85_533_MONOMER
   KEGG R02568

4. Protein-N(pai)-phosphohistidine:sugar N(pai)-phosphotransferase (MNXR59461_i), EC 2.7.1.69
   2 H(+) + Protein histidine + D-fructofuranose 1-phosphate(2-) <=> beta-D-fructofuranose + Protein N(pi)-phospho-L-histidine  (intracellular)
   Genes: fruA or fruB
   KEGG R03232

5. Protein-N(pai)-phosphohistidine:sugar N(pai)-phosphotransferase (MNXR35750_i), EC 2.7.1.69
   2 H(+) + Protein histidine + D-sorbitol-6-phosphate <=> D-mannitol + Protein N(pi)-phospho-L-histidine  (intracellular)
   Genes: DD1591_RS00260
   KEGG R02704

6. Protein-N(pai)-phosphohistidine:sugar N(pai)-phosphotransferase (MNXR15097_i), EC 2.7.1.69
   2 H(+) + D-mannopyranose 6-phosphate(2-) + Protein histidine <=> D-mannopyranose + Protein N(pi)-phospho-L-histidine  (intracellular)
   Genes: DD1591_RS09885 or DD1591_RS09890 or manX
   KEGG R02630

7. ATP:D-mannose 6-phosphotransferase (MNXR2949_i), EC 2.7.1.1, 2.7.1.7
   H(+) + D-mannopyranose 6-phosphate(2-) + ADP <=> D-mannopyranose + ATP  (intracellular)
   Genes: DD1591_RS09885 or DD1591_RS09890 or manX
   KEGG R01326

8. alpha-D-Glucose aldose-ketose-isomerase (MNXR59201_i), EC 5.3.1.5
   alpha-D-glucose <=> beta-D-fructofuranose  (intracellular)
   Genes: xylA
   KEGG R00878

9. ATP:D-fructose 6-phosphotransferase (MNXR35952_i), EC 2.7.1.1, 2.7.1.4
   H(+) + ADP + beta-D-fructofuranose 6-phosphate(2-) <=> beta-D-fructofuranose + ATP  (intracellular)
   Genes: mak or DD1591_RS18630 or MetaCyc_GJ85_3837_MONOMER
   KEGG R00760, R00867

10. ATP:D-fructose 1-phosphotransferase (MNXR20480_i), EC 2.7.1.3
   H(+) + ADP + D-fructofuranose 1-phosphate(2-) <=> beta-D-fructofuranose + ATP  (intracellular)
   Genes: fruA or fruB
   KEGG R00866

11. ATP:D-fructose-1-phosphate 6-phosphotransferase (MNXR2301_i), EC 2.7.1.56
   H(+) + D-fructofuranose 1,6-bisphosphate(4-) + ADP <=> ATP + D-fructofuranose 1-phosphate(2-)  (intracellular)
   Genes: fruK or MetaCyc_GJ85_2480_MONOMER
   KEGG R02071

12. L-Rhamnulose-1-phosphate lactaldehyde-lyase (MNXR4634_i), EC 4.1.2.19
   (S)-lactaldehyde + glycerone phosphate <=> L-rhamnulose 1-phosphate(2-)  (intracellular)
   Genes: rhaD or MetaCyc_GJ85_3692_MONOMER
   KEGG R02263

13. ATP:L-rhamnulose 1-phosphotransferase (MNXR4631_i), EC 2.7.1.5
   H(+) + L-rhamnulose 1-phosphate(2-) + ADP <=> L-rhamnulose + ATP  (intracellular)
   Genes: rhaB or MetaCyc_GJ85_3690_MONOMER
   KEGG R03014

14. L-Rhamnose ketol-isomerase (MNXR4630_i), EC 5.3.1.14
   L-rhamnulose <=> L-rhamnopyranose  (intracellular)
   Genes: DD1591_RS17940 or MetaCyc_GJ85_3691_MONOMER
   KEGG R02437

15. R02438 (MNXR15054_i)
   L-rhamnofuranose <=> L-rhamnopyranose  (intracellular)
   KEGG R02438

16. ATP:D-fructose-6-phosphate 1-phosphotransferase (MNXR39694_i), EC 2.7.1.11
   H(+) + D-fructofuranose 1,6-bisphosphate(4-) + ADP <=> ATP + beta-D-fructofuranose 6-phosphate(2-)  (intracellular)
   Genes: pfkA or glpX or fbp or MetaCyc_GJ85_4114_MONOMER
   KEGG R00756, R04779

17. D-Fructose-1,6-bisphosphate 1-phosphohydrolase (MNXR39683_i), EC 3.1.3.11
   H2O + D-fructofuranose 1,6-bisphosphate(4-) <=> beta-D-fructofuranose 6-phosphate(2-) + phosphate  (intracellular)
   Genes: glpX or fbp or pfkA or MetaCyc_GJ85_107_MONOMER or MetaCyc_GJ85_518_MONOMER
   KEGG R00762, R04780

18. D-Mannitol-1-phosphate:NAD+ 5-oxidoreductase (MNXR35749_i), EC 1.1.1.140, 1.1.1.17
   H(+) + NADH(2-) + beta-D-fructofuranose 6-phosphate(2-) <=> NAD(+) + D-sorbitol-6-phosphate  (intracellular)
   Genes: DD1591_RS00265
   KEGG R00758, R02703

19. D-mannose-6-phosphate aldose-ketose-isomerase (MNXR35641_i), EC 5.3.1.8
   beta-D-fructofuranose 6-phosphate(2-) <=> D-mannopyranose 6-phosphate(2-)  (intracellular)
   Genes: manA or MetaCyc_GJ85_2191_MONOMER
   KEGG R00772, R01819

20. D-mannose 6-phosphate 1,6-phosphomutase (MNXR4351_i), EC 5.4.2.8
   alpha-D-mannose 1-phosphate(2-) <=> D-mannopyranose 6-phosphate(2-)  (intracellular)
   Genes: cpsG or MetaCyc_GJ85_2910_MONOMER
   KEGG R01818

21. diphosphate:D-fructose-6-phosphate 1-phosphotransferase (MNXR39690_i), EC 2.7.1.90
   H(+) + D-fructofuranose 1,6-bisphosphate(4-) + phosphate <=> diphosphate(3-) + beta-D-fructofuranose 6-phosphate(2-)  (intracellular)
   Genes: glpX or fbp or pfkA
   KEGG R00764, R02073

22. GTP:alpha-D-mannose-1-phosphate guanylyltransferase (MNXR3412_i), EC 2.7.7.13
   H(+) + GTP + alpha-D-mannose 1-phosphate(2-) <=> diphosphate(3-) + GDP-alpha-D-mannose  (intracellular)
   Genes: DD1591_RS14135 or MetaCyc_GJ85_2911_MONOMER
   KEGG R00885

23. GDP:D-mannose-1-phosphate guanylyltransferase (MNXR55693_i), EC 2.7.7.22
   H(+) + GDP-alpha-D-mannose + phosphate <=> H(+) + GDP(2-) + alpha-D-mannose 1-phosphate(2-)  (intracellular)
   Genes: DD1591_RS14135
   KEGG R00883

24. GDP-mannose:3-phosphoglycerate 3-a-D-mannosyltransferase (MNXR56700_i), EC 2.4.1.217
   H(+) + 2-(alpha-D-mannosyl)-3-phosphonatoglycerate(3-) + GDP(2-) <=> H(+) + 3-phospho-D-glycerate + GDP-alpha-D-mannose  (intracellular)
   KEGG R05768

25. R03234 (MNXR59462_i), EC 1.1.1.-
   H(+) + NADPH + L-sorbose 1-phosphate <=> D-glucitol 6-phosphate + NADP(+)  (intracellular)
   Genes: DD1591_RS12910
   KEGG R03234

26. alpha-D-mannosyl-3-phosphoglycerate phosphohydrolase (MNXR7333_i), EC 3.1.3.70
   2-(alpha-D-mannosyl)-D-glycerate + phosphate <=> 2-(alpha-D-mannosyl)-3-phosphonatoglycerate(3-) + H2O  (intracellular)
   Genes: DD1591_RS10610 or MetaCyc_GJ85_2181_MONOMER
   KEGG R05790

Genes: fbaA, MetaCyc_GJ85_533_MONOMER, tpiA, MetaCyc_GJ85_103_MONOMER, pfkA, glpX, fbp, MetaCyc_GJ85_4114_MONOMER, MetaCyc_GJ85_107_MONOMER, MetaCyc_GJ85_518_MONOMER, fruA, fruB, xylA, DD1591_RS00260, DD1591_RS09885, DD1591_RS09890, manX, mak, DD1591_RS18630, MetaCyc_GJ85_3837_MONOMER, DD1591_RS00265, manA, MetaCyc_GJ85_2191_MONOMER, cpsG, MetaCyc_GJ85_2910_MONOMER, DD1591_RS14135, MetaCyc_GJ85_2911_MONOMER, fruK, MetaCyc_GJ85_2480_MONOMER, DD1591_RS17940, MetaCyc_GJ85_3691_MONOMER, rhaB, MetaCyc_GJ85_3690_MONOMER, rhaD, MetaCyc_GJ85_3692_MONOMER, DD1591_RS12910, DD1591_RS10610, MetaCyc_GJ85_2181_MONOMER